Threonine biosynthesis in Thiohalobacter thiocyanaticus FOKN1

Genome GCF_002356355.1 (Gammaproteobacteria); 2 of 3 orthologous groups present.

- SrkA, Homoserine kinase (COG2334; EC 2.7.1.39): CFK21_RS14535 (WP_096367329.1, 328 aa)
- ThrC, Threonine synthase (COG0498; EC 4.2.3.1): CFK21_RS09905 (WP_096366510.1, 384 aa)
Not found in this genome: ThrB (COG0083)
